7-cyano-7-deazaguanine biosynthesis in Billgrantia montanilacus

Class: Purine metabolism. Proteins placed by automatic annotation (unreviewed entries).

Member: 6-carboxytetrahydropterin synthase (EC 4.1.2.50). Genes: DU505_10215 (A0A368TXG3)
  7,8-dihydroneopterin 3'-triphosphate + H2O = 6-carboxy-5,6,7,8-tetrahydropterin + triphosphate + acetaldehyde + 2 H(+) [RHEA:27966]
Member: 7-carboxy-7-deazaguanine synthase (EC 4.3.99.3). Genes: queE (DU505_10210, A0A368TX60)
  6-carboxy-5,6,7,8-tetrahydropterin + H(+) = 7-carboxy-7-carbaguanine + NH4(+) [RHEA:27974]
Member: 7-cyano-7-deazaguanine synthase (EC 6.3.4.20). Genes: queC (DU505_10205, A0A368TXJ6)
  7-carboxy-7-carbaguanine + NH4(+) + 2 ATP = 7-cyano-7-carbaguanine + 2 AMP + 2 diphosphate + 2 H(+) [RHEA:27982]
